A KEGG organism pathway
Organism: Priestia flexa (Prokaryotes > Bacteria > Bacilli > Priestia)
The steps and any description are KEGG's general ones. This genome's genes are matched to them by orthology.

Interactions and regulation (reference wiring, genes placed by orthology)
- BC359_13630 [penP] inhibits beta-Lactam antibiotics.
- beta-Lactam antibiotics inhibits BC359_09710 [pbp2A]/BC359_17280 [pbp2A] and BC359_09675 [abcA].
- beta-Lactam antibiotics indirectly activates BC359_16815 [oppA] group (BC359_16815 [oppA], BC359_16810 [oppB], BC359_16805 [oppC], BC359_16800 [oppD], BC359_16795 [oppF]).
- BC359_16815 [oppA] group indirectly activates BC359_08215 [nagZ]/BC359_15585 [nagZ].

Genes
- BC359_08215: hypothetical protein [K01207; EC 3.2.1.52]
- BC359_15585: glycosyl hydrolase family 3 [K01207; EC 3.2.1.52]
- BC359_16815: ABC transporter substrate-binding protein [K15580]
- BC359_16810: peptide ABC transporter permease [K15581]
- BC359_16805: diguanylate cyclase [K15582]
- BC359_16800: peptide ABC transporter ATP-binding protein [K15583]
- BC359_16795: peptide ABC transporter ATP-binding protein [K10823]
- BC359_13630: hypothetical protein [K17836; EC 3.5.2.6]
- BC359_09675: multidrug ABC transporter permease [K18104; EC 7.6.2.2]
- BC359_09710: penicillin-binding protein [K12555; EC 2.4.99.28, 3.4.16.4]
- BC359_17280: penicillin-binding protein [K12555; EC 2.4.99.28, 3.4.16.4]

The pathway described above: beta-Lactam resistance - Priestia flexa
KEGG pathway bfx01501
Class: Human Diseases > Drug resistance: antimicrobial

The beta-lactam antibiotics are the most widely used group of antibiotics, which exert their effect by interfering with the structural crosslinking of peptidoglycans in bacterial cell walls. Over the past decades, a rapid increase in the number of beta-lactam-resistant clinical isolates is observed. Bacterial resistance to beta-lactam antibiotics can be achieved by any of the following strategies: producing inactivating enzymes called beta-lactamases, altering the beta-lactam targets of penicillin-binding proteins (PBPs), reducing transport of beta-lactams into the periplasmic space via changes in porins, and using the mechanisms for exclusion of beta-lactams by way of efflux pumps. Resistance may result from intrinsic properties of organisms, through gene mutations, and through plasmid- and transposon-specified genes.

Related pathways
- Peptidoglycan biosynthesis
